Organism: Candidatus Nitrosotenuis cloacae. Proteins placed by automatic annotation (unreviewed entries).

Other members. Genes: glyA (SU86_006205, A0A3G1B1M2)

Pathway: glycine biosynthesis (amino-acid biosynthesis) in Candidatus Nitrosotenuis cloacae.
